Organism: Nitrogeniibacter mangrovi. Proteins placed by automatic annotation (unreviewed entries).

Member: lipid IVA 3-deoxy-D-manno-octulosonic acid transferase (EC 2.4.99.12). Genes: G3580_04500 (A0A6C1B237)
  lipid IVA (E. coli) + CMP-3-deoxy-beta-D-manno-octulosonate = alpha-Kdo-(2->6)-lipid IVA (E. coli) + CMP + H(+) [RHEA:28066]

Pathway: LPS core biosynthesis (bacterial outer membrane biogenesis) in Nitrogeniibacter mangrovi.
